Amino sugar and nucleotide sugar metabolism in unclassified Clostridiales 5 (metagenomic species pangenome msp_1199)
Subsystem of Gut microbiome atlas model msp_1199, a genome-scale metabolic model of unclassified Clostridiales 5 (metagenomic species pangenome msp_1199). It holds 12 reactions.
The model file names no subsystems; reactions are grouped by the subsystem or pathway that their identifiers have in BiGG, VMH, KEGG or MetaCyc, so a group may be only a fragment of its pathway.

- H2O + Chitobiose → 2 N-Acetyl-D-glucosamine in the cytosol. Hexosaminidase (EC 3.2.1.52), no gene assigned.
- ATP + GLUM → ADP + D-Glucosamine phosphate in the cytosol. ATP:D-glucosamine phosphotransferase (EC 2.7.1.1, 2.7.1.8), no gene assigned.
- H2O + D-Glucosamine phosphate ⇌ NH3 + D-fructose-6-phosphate in the cytosol. D-Glucosamine-6-phosphate ketol-isomerase(deaminating) (EC 3.5.99.6), no gene assigned.
- D-Glucosamine1-phosphate ⇌ D-Glucosamine phosphate in the cytosol. D-Glucosamine 1-phosphate 1,6-phosphomutase (EC 5.4.2.10, 5.4.2.2), no gene assigned.
- Acetyl-CoA + D-Glucosamine1-phosphate → CoA + H+ + N-Acetyl-D-glucosamine1-phosphate in the cytosol. Acetyl-CoA:D-glucosamine-1-phosphate N-acetyltransferase (EC 2.3.1.157, 2.3.1.4), no gene assigned.
- UTP + N-Acetyl-D-glucosamine1-phosphate ⇌ PPi + UDP-N-acetylglucosamine in the cytosol. UTP:N-acetyl-alpha-D-glucosamine-1-phosphate uridylyltransferase (EC 2.7.7.23), no gene assigned.
- UDP-N-acetylglucosamine ⇌ UDP-N-acetyl-D-mannosamine in the cytosol. UDP-N-acetyl-D-glucosamine 2-epimerase (EC 5.1.3.14), no gene assigned.
- H2O + UDP-N-acetyl-D-mannosamine → UDP + N-Acetyl-D-mannosamine in the cytosol. rxn01953 (EC 3.1.4.-, 5.1.3.14), no gene assigned.
- UDP-N-acetylglucosamine + Phosphoenolpyruvate ⇌ Phosphate + H+ + UDP-N-acetylglucosamine enolpyruvate in the cytosol. Phosphoenolpyruvate:UDP-N-acetyl-D-glucosamine (EC 2.5.1.7), no gene assigned.
- NADH + H+ + UDP-N-acetylglucosamine enolpyruvate → NAD + UDP-MurNAc in the cytosol. UDP-N-acetylmuramate:NADP+ oxidoreductase (EC 1.1.1.158), no gene assigned.
- NADPH + H+ + UDP-N-acetylglucosamine enolpyruvate → NADP + UDP-MurNAc in the cytosol. UDP-N-acetylmuramate:NADP+ oxidoreductase (EC 1.1.1.158), no gene assigned.
- H2O + MurNAc 6-phosphate → D-Lactate + N-Acetyl-D-glucosamine 6-phosphate in the cytosol. N-acetylmuramate 6-phosphate hydrolase (EC 4.2.1.126), no gene assigned.